Organism: Pseudoduganella lutea. Proteins placed by automatic annotation (unreviewed entries).

Sub-pathway: (S)-malate from isocitrate
Step 2 of 2: malate synthase (EC 2.3.3.9). Genes: EWM63_29235 (A0A4P6L4E6)
  glyoxylate + acetyl-CoA + H2O = (S)-malate + CoA + H(+) [RHEA:18181]

Pathway: glyoxylate cycle (carbohydrate metabolism) in Pseudoduganella lutea.
